Pathway: ABC transporters - Streptococcus salivarius CCHSS3
KEGG pathway ssr02010
Organism: Streptococcus salivarius CCHSS3 (Prokaryotes > Bacteria > Bacilli > Streptococcus)
The steps and any description are KEGG's general ones. This genome's genes are matched to them by orthology.
Class: Environmental Information Processing > Membrane transport

The ATP-binding cassette (ABC) transporters form one of the largest known protein families, and are widespread in bacteria, archaea, and eukaryotes. They couple ATP hydrolysis to active transport of a wide variety of substrates such as ions, sugars, lipids, sterols, peptides, proteins, and drugs. The structure of a prokaryotic ABC transporter usually consists of three components; typically two integral membrane proteins each having six transmembrane segments, two peripheral proteins that bind and hydrolyze ATP, and a periplasmic (or lipoprotein) substrate-binding protein. Many of the genes for the three components form operons as in fact observed in many bacterial and archaeal genomes. On the other hand, in a typical eukaryotic ABC transporter, the membrane spanning protein and the ATP-binding protein are fused, forming a multi-domain protein with the membrane-spanning domain (MSD) and the nucleotide-binding domain (NBD).

Interactions and regulation (reference wiring, genes placed by orthology)
Key: -> activation, -| inhibition, => induced expression, =| repressed expression, --- binding, -+- dissociation, ..> indirect effect, -/- lost interaction, ... state change.
Orthophosphate is linked to the complex of pstB1/pstB2 + pstC2 + SALIVB_1036 [pstC] + SALIVB_1035 [pstS] (relation type not given)
L-Glutamine is linked to the complex of gnlQ + glnP (relation type not given)
L-Aspartate/L-Glutamate/L-Glutamine is linked to the complex of SALIVB_1149 [peb1A] + SALIVB_1151 [peb1B]/SALIVB_1150 [peb1B] + SALIVB_1148 [peb1C] (relation type not given)
Spermidine/Putrescine is linked to the complex of potA + potB + SALIVB_1625 [potC] + potD (relation type not given)
L-Cystine is linked to the complex of SALIVB_1770 [tcyC] + yckA/SALIVB_1771 [tcyB] + yckB/SALIVB_0303 [tcyA]/SALIVB_1772 [tcyA] (relation type not given)
L-Cystine is linked to the complex of yxeO + SALIVB_0746 [tcyM] + yxeN + SALIVB_0744 [tcyK] (relation type not given)
L-Arginine/L-Lysine/L-Histidine is linked to the complex of SALIVB_0532 [artP]/SALIVB_0529 [artP]/SALIVB_0530 [artP] + SALIVB_1466 [artQ] + SALIVB_1465 [artR] (relation type not given)
Maltose/Maltodextrin is linked to ugpC (relation type not given)
Betaine/Choline/L-Proline is linked to the complex of proV + SALIVB_0960 [opuC] (relation type not given)
Galactose oligosaccharide/Cyclomaltodextrin/Maltodextrin is linked to the complex of ugpC + malD + SALIVB_1050 [ganP] + SALIVB_1049 [cycB] (relation type not given)
L-Lysine is linked to the complex of SALIVB_0190 [lysY] + SALIVB_0191 [lysX1] (relation type not given)
L-Valine/L-Leucine/L-Isoleucine is linked to the complex of SALIVB_0361 [livF] + SALIVB_0360 [livG] + SALIVB_0359 [livM] + livH + livJ (relation type not given)
Bacitracin is linked to the complex of SALIVB_0771 [braD] + SALIVB_0772 [braE] (relation type not given)
Melibiose/Raffinose/Isomaltotriose is linked to ugpC (relation type not given)
Mannitol/D-Sorbitol is linked to ugpC (relation type not given)
D-Methionine is linked to the complex of metN + SALIVB_0307 [metI] + SALIVB_0304 [metQ] (relation type not given)
Sucrose/Maltose/alpha,alpha-Trehalose is linked to ugpC (relation type not given)
Oligopeptide is linked to the complex of amiF1 + SALIVB_0570 [oppD] + SALIVB_0569 [oppC] + amiC + amiA3/SALIVB_1956 [oppA]/SALIVB_0567 [oppA] (relation type not given)
Cellobiose is linked to ugpC (relation type not given)
alpha-1,5-L-Arabinobiose/alpha-1,5-L-Arabinotriose/alpha-1,5-L-Arabinotetraose is linked to ugpC (relation type not given)
Chitobiose is linked to ugpC (relation type not given)
D-Glucose/D-Mannose is linked to ugpC (relation type not given)
Adenosine/Inosine/Uridine is linked to the complex of SALIVB_0868 [bmpA] + SALIVB_0871 [nupC] + rbsA + SALIVB_0870 [nupB] (relation type not given)
Zinc cation is linked to the complex of adcC + adcB + adcA (relation type not given)
Manganese/Zinc cation is linked to the complex of SALIVB_1316 [psaB] + SALIVB_1317 [psaC] + psaA (relation type not given)
Cobalt ion is linked to the complex of SALIVB_0301 [cbiQ] + cbiM + cbiO (relation type not given)
Nickel is linked to the complex of SALIVB_0301 [cbiQ] + cbiM + cbiO (relation type not given)
Biotin is linked to bioY-1 (relation type not given)
Biotin is linked to the complex of SALIVB_0971 [ecfT] group (SALIVB_0971 [ecfT], SALIVB_0978 [ecfT], SALIVB_2135 [ecfT], SALIVB_0312 [ecfT]) + cbiO2/SALIVB_2137 [ecfA1] + bioY-1 + cbiO1/SALIVB_0980 [ecfA2] (relation type not given)

Genes
potD (SALIVB_1624): polyamine (Putrescine/spermidine) ABC uptake transporter subtrate binding protein [K11069]
SALIVB_1625: Spermidine/putrescine ABC transporter permease protein [K11070]
potB (SALIVB_1626): polyamine (Putrescine/spermidine) ABC uptake transporter membrane-spanning protein [K11071]
potA (SALIVB_1627): Spermidine/putrescine import ATP-binding protein potA [K11072; EC 7.6.2.11]
SALIVB_0960: glycine betaine/L-proline ABC transporter,permease/glycine betaine/L-proline-binding protein [K05845]
proV (SALIVB_0959): choline/proline/glycine betaine ABC uptake transporter ATP-binding protein [K05847; EC 7.6.2.9]
ugpC (SALIVB_1052): sn-glycerol-3-phosphate import ATP-binding protein ugpC [K10112; EC 7.5.2.-]
SALIVB_1049: hypothetical protein [K15770]
SALIVB_1050: fructose-bisphosphate aldolase [K15771]
malD (SALIVB_1051): maltodextrin transport system permease protein malD [K15772]
SALIVB_0868: uncharacterized ABC-type transport system,periplasmic component/surface lipoprotein [K07335]
SALIVB_0870: ABC-type uncharacterized transport system,permease component [K23535]
SALIVB_0871: carbohydrate ABC uptake transporter membrane-spanning protein [K23536]
rbsA (SALIVB_0869): ribose import ATP-binding protein rbsA [K23537]
SALIVB_1035: ABC-type phosphate transport system, periplasmic component [K02040]
SALIVB_1036: ABC-type phosphate transport system, permease component [K02037]
pstC2 (SALIVB_1037): phosphate ABC transporter permease protein [K02038]
pstB1 (SALIVB_1038): phosphate import ATP-binding protein pstB 1 (Phosphate-transporting ATPase 1) (ABC phosphate transporter 1) [K02036; EC 7.3.2.1]
pstB2 (SALIVB_1039): phosphate import ATP-binding protein pstB 2 (Phosphate-transporting ATPase 2) (ABC phosphate transporter 2) [K02036; EC 7.3.2.1]
glnP (SALIVB_0520): glutamine ABC transporter permease and substrate binding protein [K10036, K10037]
gnlQ (SALIVB_0519): glutamine ABC uptake transporter ATP-binding protein [K10038; EC 7.4.2.1]
SALIVB_1149: ABC-type amino acid transport/signal transduction system, periplasmic component/domain [K10039]
SALIVB_1151: ABC-type amino acid transport system, permease component [K10040]
SALIVB_1150: ABC-type amino acid transport system, permease component [K10040]
SALIVB_1148: phosphate-transporting ATPase [K10041; EC 7.4.2.1]
yckB (SALIVB_1014): putative ABC transporter extracellular-binding protein yckB precursor (ORF2) [K02424]
SALIVB_0303: ABC-type amino acid transport/signal transduction system, periplasmic component/domain [K02424]
SALIVB_1772: polar amino acid ABC uptake transporter substrate binding protein [K02424]
yckA (SALIVB_1015): putative amino-acid ABC transporter permease protein yckA [K10009]
SALIVB_1771: ABC-type amino acid transport system, permease component [K10009]
SALIVB_1770: putative amino-acid import ATP-binding protein yxeO [K10010; EC 7.4.2.1]
SALIVB_0744: polar amino acid ABC uptake transporter substrate binding protein [K16957]
yxeN (SALIVB_0745): putative amino-acid permease protein yxeN [K16958]
SALIVB_0746: putative amino-acid ABC transporter permease proteinytmL. 239 bp [K16959]
yxeO (SALIVB_0747): putative amino-acid import ATP-binding protein yxeO [K16960; EC 7.4.2.1]
SALIVB_0532: ABC-type amino acid transport/signal transduction system, periplasmic component/domain [K23059]
SALIVB_0529: polar amino acid ABC uptake transporter substrate binding protein [K23059]
SALIVB_0530: ABC-type amino acid transport/signal transduction system, periplasmic component/domain [K23059]
SALIVB_1466: polar amino acid ABC uptake transporter membrane-spanning protein [K17077]
SALIVB_1465: amino acid (Glutamine) ABC transporter ATP-binding protein [K23060; EC 7.4.2.1]
SALIVB_0191: polar amino acid ABC uptake transporter substrate binding protein/membrane-spanning protein [K17073]
SALIVB_0190: ABC-type polar amino acid transport system,ATPase component [K17076]
livJ (SALIVB_0357): branched-chain amino acid ABC uptake transporter substrate-binding protein [K01999]
livH (SALIVB_0358): branched-chain amino acid ABC uptake transporter membrane-spanning protein [K01997]
SALIVB_0359: uncharacterized ABC-type transport system,permease component [K01998]
SALIVB_0360: ABC-type branched-chain amino acid transport system, ATPase component [K01995]
SALIVB_0361: ABC-type branched-chain amino acid transport system, ATPase component [K01996]
SALIVB_0304: ABC-type metal ion transport system, periplasmic component/surface antigen [K02073]
SALIVB_0307: ABC-type metal ion transport system, permease component [K02072]
metN (SALIVB_0306): methionine import ATP-binding protein metN [K02071]
amiA3 (SALIVB_0566): oligopeptide ABC uptake transporter substrate-binding protein [K15580]
SALIVB_1956: oligopeptide ABC transporter substrate-binding protein [K15580]
SALIVB_0567: oligopeptide ABC uptake transporter substrate-binding protein [K15580]
amiC (SALIVB_0568): oligopeptide ABC uptake transporter membrane-binding protein [K15581]
SALIVB_0569: ABC-type dipeptide/oligopeptide/nickel transport system, permease component [K15582]
SALIVB_0570: ABC-type dipeptide/oligopeptide/nickel transport system, ATPase component [K15583]
amiF1 (SALIVB_0571): oligopeptide ABC uptake transporter ATP-binding protein [K10823]
adcA (SALIVB_0892): zinc (Zn2+) ABC uptake transporter substrate binding protein [K09815]
adcB (SALIVB_0206): zinc (Zn2+) ABC uptake transporter membrane-spanning protein [K09816]
adcC (SALIVB_0205): zinc (Zn2+) ABC uptake transporter ATP-binding protein [K09817; EC 7.2.2.20]
psaA (SALIVB_1318): manganese ABC transporter substrate-binding lipoprotein precursor (Pneumococcal surface adhesin A) [K19971]
SALIVB_1317: 29 kDa membrane protein in psaA 5'region (ORF1). 278 bp [K19972]
SALIVB_1316: hypothetical ABC transporter ATP-binding protein in scaA5'region (ORF1). 251 bp [K10830; EC 7.2.2.5]
cbiM (SALIVB_0300): cobalamin biosynthesis protein [K02007]
SALIVB_0301: ABC-type cobalt transport system, permease component CbiQ or related transporter [K02008]
cbiO (SALIVB_0302): cobalt import ATP-binding protein cbiO [K02006]
bioY-1 (SALIVB_1360): biotin synthase [K03523]
SALIVB_0971: putative uncharacterized protein SPR1292 [K16785]
SALIVB_0978: hypothetical protein [K16785]
SALIVB_2135: ABC-type cobalt transport system, permease component CbiQ or related transporter [K16785]
SALIVB_0312: ABC-type cobalt transport system, permease component CbiQ or related transporter [K16785]
cbiO2 (SALIVB_0979): cobalt import ATP-binding protein cbiO 2 [K16786; EC 7.-.-.-]
SALIVB_2137: cobalt import ATP-binding protein cbiO 2 [K16786; EC 7.-.-.-]
SALIVB_0980: cobalt import ATP-binding protein cbiO [K16787; EC 7.-.-.-]
cbiO1 (SALIVB_2136): cobalt import ATP-binding protein cbiO 1 [K16787; EC 7.-.-.-]
SALIVB_0243: putative ABC transporter, integral membrane protein [K11051]
nodI (SALIVB_0242): Nod factor export ATP-binding protein I (nodulation ATP-binding protein I) [K11050]
sivE (SALIVB_0675): putative transporter, trans-membrane domain bacteriocin immunity protein [K20460]
sivG (SALIVB_0676): putative transporter, trans-membrane domain bacteriocin immunity protein [K20461]
sivF (SALIVB_0674): sal9 lantibiotic transport ATP-binding protein [K20459]
nisE (SALIVB_0928): nisE [K20491]
nisG (SALIVB_0929): nisG [K20492]
srtF (SALIVB_0927): lantibiotic transport ATP-binding protein srtF [K20490]
SALIVB_0772: peptide-4 ABC exporter (Pep4E) family, substrate binding/membrane-spanning protein [K19084]
SALIVB_0771: lipoprotein-releasing system ATP-binding protein lolD [K19083]
ftsX (SALIVB_1129): cell division ABC transporter, permease [K09811]
SALIVB_1130: cell division ATP-binding protein FtsE [K09812]
SALIVB_0968: lipid A export ATP-binding/permease protein msbA [K14698; EC 7.-.-.-]
SALIVB_0969: lipid A export ATP-binding/permease protein msbA [K14699; EC 7.-.-.-]
mdlA (SALIVB_1801): multidrug resistance-like ATP-binding protein mdlA [K18889]
mdlB (SALIVB_1800): multidrug resistance-like ATP-binding protein mdlB [K18890]
SALIVB_0843: ABC-type multidrug transport system, ATPase and permease component [K18887]
SALIVB_1552: ABC-type multidrug transport system, ATPase and permease component [K18887]
lmrA1 (SALIVB_0428): multidrug ABC exporter (DrugE2) family, ATP binding/membrane-spanning protein [K18887]
yfiB (SALIVB_0605): uncharacterized ABC transporter ATP-binding protein yfiB [K18887]
SALIVB_1551: lipid/multidrug/protein-type ABC exporter, ATP binding/membrane-spanning protein [K18888]
SALIVB_0429: ABC-type multidrug transport system, ATPase and permease component [K18888]
SALIVB_0844: ABC-type multidrug transport system, ATPase and permease component [K18888]
SALIVB_0606: uncharacterized ABC transporter ATP-binding protein TM_0288 [K18888]
comA (SALIVB_0289): transport/processing ATP-binding protein comA [K20344]
